Organism: Rhynochetos jubatus. Proteins placed by automatic annotation (unreviewed entries).

Sub-pathway: (R)-mevalonate from acetyl-CoA
Step 2 of 3: hydroxymethylglutaryl-CoA synthase (EC 2.3.3.10). Genes: Hmgcs1_0 (RHYJUB_R04022, A0A7K6RTV5), Hmgcs1_1 (RHYJUB_R01311, A0A7K6SES4)
  acetoacetyl-CoA + acetyl-CoA + H2O = (3S)-3-hydroxy-3-methylglutaryl-CoA + CoA + H(+) [RHEA:10188]
Step 3 of 3: hydroxymethylglutaryl-CoA reductase (NADPH) (EC 1.1.1.34). Genes: Hmgcr (RHYJUB_R14231, A0A7K6RT26)
  (R)-mevalonate + 2 NADP(+) + CoA = (3S)-3-hydroxy-3-methylglutaryl-CoA + 2 NADPH + 2 H(+) [RHEA:15989]

Pathway: (R)-mevalonate biosynthesis (metabolic intermediate biosynthesis) in Rhynochetos jubatus.
